XMP biosynthesis via de novo pathway in Anser cygnoides

Class: Purine metabolism. Proteins placed by automatic annotation (unreviewed entries).

Sub-pathway: XMP from IMP
Step 1 of 1: IMP dehydrogenase (EC 1.1.1.205). Genes: IMPDH (A0A8B9ELN7)
  IMP + NAD(+) + H2O = XMP + NADH + H(+) [RHEA:11708]
